Organism: Eragrostis curvula
Source: MapMan bin assignment (PLAZA 5.0)

SulP family (13):
EJB05_05395, EJB05_57225, EJB05_07702, EJB05_07697, EJB05_39945, EJB05_44492, EJB05_17183, EJB05_17691, EJB05_49325, EJB05_07935, EJB05_45011, EJB05_50726, EJB05_46337

Metal cation transporter (11):
EJB05_07603, EJB05_25350, EJB05_05724, EJB05_13214, EJB05_05703, EJB05_15557, EJB05_41949, EJB05_13221, EJB05_00743, EJB05_51679, EJB05_25349

Potassium cation transporter (35):
EJB05_05872 EJB05_05882 EJB05_05883 EJB05_05884 EJB05_05885 EJB05_06724 EJB05_09720 EJB05_10536 EJB05_10613 EJB05_12379 EJB05_13562 EJB05_13619 EJB05_16470 EJB05_16500 EJB05_16523 EJB05_19867 EJB05_21515 EJB05_30465 EJB05_38174 EJB05_38175 EJB05_39301 EJB05_39339 EJB05_40838 EJB05_41617 EJB05_41915
EJB05_42849 EJB05_43255 EJB05_43990 EJB05_44054 EJB05_45289 EJB05_48365 EJB05_48755 EJB05_51343 EJB05_51345 EJB05_56598

NCS-1 family (2):
EJB05_19447, EJB05_19446

NCS-2 family (15):
EJB05_51522, EJB05_49657, EJB05_05061, EJB05_00736, EJB05_03779, EJB05_42586, EJB05_18370, EJB05_16922, EJB05_05075, EJB05_05066, EJB05_19994, EJB05_05055, EJB05_49034, EJB05_12480, EJB05_42889

AAAP family (95):
EJB05_00915, EJB05_00933, EJB05_01623, EJB05_02538, EJB05_02539, EJB05_02547, EJB05_02656, EJB05_02729, EJB05_03256, EJB05_03257, EJB05_03284, EJB05_03862, EJB05_07364, EJB05_08816, EJB05_08817, EJB05_10031, EJB05_10032, EJB05_10033, EJB05_10041, EJB05_10044, EJB05_13391, EJB05_13556, EJB05_13614, EJB05_13749, EJB05_13757,
EJB05_14504, EJB05_14691, EJB05_14743, EJB05_14853, EJB05_15746, EJB05_16244, EJB05_16253, EJB05_16269, EJB05_17793, EJB05_17837, EJB05_18024, EJB05_18227, EJB05_18247, EJB05_18378, EJB05_18381, EJB05_18616, EJB05_18617, EJB05_19457, EJB05_19810, EJB05_19853, EJB05_20385, EJB05_20386, EJB05_20398, EJB05_20399, EJB05_22362,
EJB05_22714, EJB05_22716, EJB05_23000, EJB05_24638, EJB05_24646, EJB05_25372, EJB05_28818, EJB05_29230, EJB05_32894, EJB05_35537, EJB05_35585, EJB05_35780, EJB05_37224, EJB05_37394, EJB05_37417, EJB05_37609, EJB05_37625, EJB05_37626, EJB05_37695, EJB05_37696, EJB05_38389, EJB05_39172, EJB05_39991, EJB05_40752, EJB05_40755,
EJB05_41224, EJB05_41225, EJB05_41226, EJB05_41621, EJB05_41691, EJB05_45252, EJB05_45554, EJB05_45557, EJB05_45558, EJB05_45569, EJB05_47360, EJB05_50215, EJB05_52273, EJB05_52275, EJB05_53483, EJB05_54133, EJB05_55081, EJB05_56174, EJB05_56776, EJB05_57547

Family (40):
EJB05_29426 EJB05_37920 EJB05_16561 EJB05_55129 EJB05_32558 EJB05_05361 EJB05_07676 EJB05_38512 EJB05_50628 EJB05_16562 EJB05_55127 EJB05_53822 EJB05_00370 EJB05_00218 EJB05_19638 EJB05_06414 EJB05_06404 EJB05_00806 EJB05_07678 EJB05_20518 EJB05_37922 EJB05_16359 EJB05_29677 EJB05_53823 EJB05_06405
EJB05_43137 EJB05_06410 EJB05_16572 EJB05_53821 EJB05_16564 EJB05_41149 EJB05_09369 EJB05_56766 EJB05_51741 EJB05_05468 EJB05_54844 EJB05_02322 EJB05_16563 EJB05_43134 EJB05_37919

Borate transporter (5):
EJB05_01053 EJB05_31197 EJB05_31223 EJB05_33264 EJB05_50111

Proton:urea symporter (7):
EJB05_44072, EJB05_43972, EJB05_44071, EJB05_45528, EJB05_02732, EJB05_45521, EJB05_41805

Aromatic amino acid transporter (6):
EJB05_57692, EJB05_13414, EJB05_13415, EJB05_56729, EJB05_10703, EJB05_07311

Cation:chloride co-transporter (2):
EJB05_19387, EJB05_35061

MapMan bin: Solute transport > carrier-mediated transport > APC superfamily
Identifier: 24.2.3
Parent bin: Solute transport > carrier-mediated transport
Child terms with annotated genes: Solute transport > carrier-mediated transport > APC superfamily > SulP family (13); Solute transport > carrier-mediated transport > APC superfamily > metal cation transporter (NRAMP) (11); Solute transport > carrier-mediated transport > APC superfamily > potassium cation transporter (HAK/KUP/KT) (35); Solute transport > carrier-mediated transport > APC superfamily > NCS-1 family (2); Solute transport > carrier-mediated transport > APC superfamily > NCS-2 family (15); Solute transport > carrier-mediated transport > APC superfamily > AAAP family (95); Solute transport > carrier-mediated transport > APC superfamily > APC family (40); Solute transport > carrier-mediated transport > APC superfamily > borate transporter (BOR) (5); Solute transport > carrier-mediated transport > APC superfamily > proton:urea symporter (DUR) (7); Solute transport > carrier-mediated transport > APC superfamily > aromatic amino acid transporter (HAAAP) (6); Solute transport > carrier-mediated transport > APC superfamily > cation:chloride co-transporter (CCC) (2)
